Organism: Mus musculus (translated from human by orthology)
Evidence: text mining, prediction, high-throughput screens or automatic expansion of pathway diagrams; not curated as such by hand

Text-mined or predicted regulation:
- Ptk2 (Focal adhesion kinase 1) acts on [this gene product] [REACH; PMID 28103122]
- Transcription factors without a cited paper, each regulates transcription of [this gene product]: Atf3, Nfe2, Usf1, Usf2 [ENCODE-proximal]; Ctcf, Gata2 [PAZAR, DoRothEA confidence D]; Spi1 [ARACNe-GTEx, PAZAR, DoRothEA confidence D]
- Phosphorylation at Tyr203 by Ptk2 [REACH; PMID 28103122]

Target: Atg3
Identifier: Q9CPX6
Protein name: Ubiquitin-like-conjugating enzyme ATG3